L-methionine biosynthesis via salvage pathway in Marinobacterium stanieri

Class: Amino-acid biosynthesis. Proteins placed by automatic annotation (unreviewed entries).

Sub-pathway: S-methyl-5-thio-alpha-D-ribose 1-phosphate from S-methyl-5'-thioadenosine (hydrolase route)
Step 1 of 2: adenosylhomocysteine nucleosidase (EC 3.2.2.9); methylthioadenosine nucleosidase (EC 3.2.2.16). Genes: mtnN (SAMN05421647_103185, A0A1N6R985)
  S-methyl-5'-thioadenosine + H2O = 5-(methylsulfanyl)-D-ribose + adenine [RHEA:13617]
  5'-deoxyadenosine + H2O = 5-deoxy-D-ribose + adenine [RHEA:29859]
  S-adenosyl-L-homocysteine + H2O = S-(5-deoxy-D-ribos-5-yl)-L-homocysteine + adenine [RHEA:17805]
